EMBL GEMs Bordetella holmesii ATCC 51541: Citric Acid Cycle
Organism: Bordetella holmesii ATCC 51541
10 reactions and 13 genes.
The model file names no subsystems; reactions are grouped by the subsystem or pathway that their identifiers have in BiGG, VMH, KEGG or MetaCyc, so a group may be only a fragment of its pathway.

reaction | equation | compartment | EC | gene rule | PMID
Oxoglutarate dehydrogenase (dihydrolipoamide S-succinyltransferase) | CoA + S Succinyldihydrolipoamide -> Succinyl-CoA + Dihydrolipoamide | cytosol | 2.3.1.61 | odhB | -
Succinyl-CoA synthetase (ADP-forming) | ATP + CoA + Succinate <-> ADP + Phosphate + Succinyl-CoA | cytosol | 6.2.1.5 | sucC and sucD | -
Fumarase | Fumarate + H2O <-> L-Malate | cytosol | 4.2.1.2 | fumC or LK440_RS00545 | -
Malate dehydrogenase | L-Malate + NAD+ <-> H+ + NADH + Oxaloacetate | cytosol | 1.1.1.37 | LK440_RS12140 or LK440_RS05430 | -
Citrate synthase | Acetyl-CoA + H2O + Oxaloacetate -> Citrate + CoA + H+ | cytosol | 2.3.3.3 | LK440_RS12105 | -
Aconitase | Citrate <-> Isocitrate | cytosol | 4.2.1.3 | acnA or acnB | -
Aconitase (half-reaction B, Isocitrate hydro-lyase) | Cis-Aconitate + H2O <-> Isocitrate | cytosol | 4.2.1.3 | acnA or acnB | -
Isocitrate dehydrogenase (NADP) | Isocitrate + NADP+ <-> 2-Oxoglutarate + CO2 + NADPH | cytosol | 1.1.1.42 | LK440_RS06985 or icd | -
Aconitase (half-reaction A, Citrate hydro-lyase) | Citrate <-> Cis-Aconitate + H2O | cytosol | 4.2.1.3 | acnA or acnB | -
Citrate lyase | Citrate -> Acetate + Oxaloacetate | cytosol | 4.1.3.6 | WP_005016520.1 | -